Target: A6KIH5
Organism: Rattus norvegicus (translated from human by orthology)
Identifier: A6KIH5

Regulation collected from pathway and interaction resources:
- A0A0G2JSI8 regulates transcription of A6KIH5 [HTRIdb; PMID 20610535]